A KEGG organism pathway
Organism: Burkholderia pseudomultivorans (Prokaryotes > Bacteria > Betaproteobacteria > Burkholderia)
The steps and any description are KEGG's general ones. This genome's genes are matched to them by orthology.

Genes:
* WS57_30585: molecular chaperone HtpG [K04079]
* WS57_09460: tRNA-Met [K14230]
* WS57_26305: tRNA-Met [K14230]
* WS57_29310: tRNA-Met [K14230]
* WS57_30360: tRNA-Met [K14230]
* WS57_32050: tRNA-Met [K14230]
* dnaK (WS57_21170): molecular chaperone DnaK [K04043]
* groEL (WS57_11160): molecular chaperone GroEL [K04077; EC 5.6.1.7]
* groEL (WS57_12450): molecular chaperone GroEL [K04077; EC 5.6.1.7]
* groEL (WS57_21710): molecular chaperone GroEL [K04077; EC 5.6.1.7]
* WS57_32225: gamma-glutamylcyclotransferase [K07232; EC 4.3.2.7]

Name of this pathway: Integrated stress response (ISR) signaling pathway - Burkholderia pseudomultivorans
KEGG pathway bpsl04156
Class: Cellular Processes > Cell growth and death
